EMBL GEMs Pseudopelagicola gijangensis DSM 100564: Lipids
Organism: Pseudopelagicola gijangensis DSM 100564
6 reactions and 4 genes.
The model file names no subsystems; reactions are grouped by the subsystem or pathway that their identifiers have in BiGG, VMH, KEGG or MetaCyc, so a group may be only a fragment of its pathway.

1. Acetyl CoA C acyltransferase  decanoyl CoA, EC 2.3.1.16
   Acetyl-CoA + Decanoyl CoA ⇌ 3-Oxododecanoyl-CoA + CoA  (cytosol)

2. Acetyl CoA C acyltransferase  dodecanoyl CoA
   Acetyl-CoA + Dodecanoyl CoA n C120CoA ⇌ 3-Oxotetradecanoyl-CoA + CoA  (cytosol)

3. Acyl CoA dehydrogenase  2 methylbutnoyl CoA, EC 1.3.99.2
   O2 + 2 2-Methylbutanoyl-CoA → 2 H2O + 2 Trans-2-Methylbut-2-enoyl-CoA  (cytosol)
   Genes: WP_073248197.1

4. Acyl CoA dehydrogenase  decanoyl CoA, EC 1.1.1, 1.3.99.3
   NAD+ + Decanoyl CoA ⇌ Trans-Dec-2-enoyl-CoA + H+ + NADH  (cytosol)
   Genes: WP_073249727.1

5. Acyl CoA dehydrogenase  dodecanoyl CoA
   NAD+ + Dodecanoyl CoA n C120CoA ⇌ H+ + NADH + Trans Dodec 2 enoyl CoA  (cytosol)
   Genes: WP_073249727.1

6. B-ketoacyl synthetase (n-C14:0), EC 2.3.1.41
   Acetyl-CoA + 17 H+ + 6 Malonyl-CoA + 12 NADPH → 6 CO2 + 7 CoA + 5 H2O + 12 NADP+ + Tetradecanoate (n-C14:0)  (cytosol)
   Genes: WP_073249470.1 and WP_073254827.1

Genes: WP_073248197.1, WP_073249727.1, WP_073249470.1, WP_073254827.1